5-phospho-alpha-D-ribose 1-diphosphate biosynthesis in Cellulomonas gelida

Class: Metabolic intermediate biosynthesis. Proteins placed by automatic annotation (unreviewed entries).

Sub-pathway: 5-phospho-alpha-D-ribose 1-diphosphate from D-ribose 5-phosphate (route I)
Step 1 of 1: ribose-phosphate diphosphokinase (EC 2.7.6.1). Genes: prs (CGE01nite_23560, A0A4Y3KPK9)
  D-ribose 5-phosphate + ATP = 5-phospho-alpha-D-ribose 1-diphosphate + AMP + H(+) [RHEA:15609]
